Propanoate metabolism - Bacillus mycoides WSBC 10204
KEGG pathway bww00640
Organism: Bacillus mycoides WSBC 10204 (Prokaryotes > Bacteria > Bacilli > Bacillus)
Derived from the reference map by orthology, which does not show that the pathway is active here.
Class: Metabolism > Carbohydrate metabolism

[Reactions]
  Propanoyl-CoA <=> Propenoyl-CoA. Electron-transferring flavoprotein + Propanoyl-CoA <=> Reduced electron-transferring flavoprotein + Propenoyl-CoA (R04432, EC 1.3.8.1). Catalysed by butyryl-CoA dehydrogenase: acdA2 (bwei_4436).
  3-Oxopropanoate => Acetyl-CoA. 3-Oxopropanoate + CoA + NAD+ <=> Acetyl-CoA + CO2 + NADH + H+ (R00705, EC 1.2.1.18, 1.2.1.27). Catalysed by malonate-semialdehyde dehydrogenase (acetylating) / methylmalonate-semialdehyde dehydrogenase: mmsA3 (bwei_1476), mmsA2 (bwei_1730), mmsA (bwei_2680).
  3-Oxopropanoate => Acetyl-CoA. 3-Oxopropanoate + CoA + NADP+ <=> Acetyl-CoA + CO2 + NADPH + H+ (R00706, EC 1.2.1.18). Catalysed by malonate-semialdehyde dehydrogenase (acetylating) / methylmalonate-semialdehyde dehydrogenase: mmsA3, mmsA2, mmsA.
  (S)-Methylmalonyl-CoA <=> (R)-Methylmalonyl-CoA. (R)-Methylmalonyl-CoA <=> (S)-Methylmalonyl-CoA (R02765, EC 5.1.99.1). Catalysed by methylmalonyl-CoA/ethylmalonyl-CoA epimerase: bwei_3113.
  Oxaloacetate + Propanoyl-CoA <=> 2-Methylcitrate. 2-Methylcitrate + CoA <=> Propanoyl-CoA + Oxaloacetate + H2O (R00931, EC 2.3.3.5). Catalysed by 2-methylcitrate synthase: citZ (bwei_0300).
  2-Methylcitrate => (Z)-But-2-ene-1,2,3-tricarboxylate. 2-Methylcitrate <=> (Z)-But-2-ene-1,2,3-tricarboxylate + H2O (R04424, EC 4.2.1.79). Catalysed by 2-methylcitrate dehydratase: prpD (bwei_2684).
  (Z)-But-2-ene-1,2,3-tricarboxylate <=> (2S,3R)-3-Hydroxybutane-1,2,3-tricarboxylate. (2S,3R)-3-Hydroxybutane-1,2,3-tricarboxylate <=> (Z)-But-2-ene-1,2,3-tricarboxylate + H2O (R04425, EC 4.2.1.99). Catalysed by aconitate hydratase A / 2-methylisocitrate dehydratase: acnA (bwei_1341).
  (2S,3R)-3-Hydroxybutane-1,2,3-tricarboxylate <=> Succinate. (2S,3R)-3-Hydroxybutane-1,2,3-tricarboxylate <=> Pyruvate + Succinate (R00409, EC 4.1.3.30). Catalysed by isocitrate/methylisocitrate lyase: aceA (bwei_3878); methylisocitrate lyase: prpB (bwei_2683).
  Propanoyl-CoA <=> Propionyladenylate. Propionyladenylate + CoA <=> AMP + Propanoyl-CoA (R00926, EC 6.2.1.1). Catalysed by acetyl-CoA synthetase: acsA2 (bwei_0227), acsA1 (bwei_0246), acs (bwei_2474).
  Propionyladenylate <=> Propanoate. ATP + Propanoate <=> Diphosphate + Propionyladenylate (R01354, EC 6.2.1.1). Catalysed by acetyl-CoA synthetase: acsA2, acsA1, acs.
  Propanoyl phosphate <=> Propanoyl-CoA. Propanoyl-CoA + Orthophosphate <=> Propanoyl phosphate + CoA (R00921, EC 2.3.1.8). Catalysed by phosphate acetyltransferase: pta (bwei_4396).
  2-Oxobutanoate <=> Propanoyl-CoA. 2-Oxobutanoate + CoA <=> Propanoyl-CoA + Formate (R06987, EC 2.3.1.54). Catalysed by formate C-acetyltransferase: pflB (bwei_5272).
  Thiamin diphosphate + 2-Oxobutanoate => 2-(alpha-Hydroxypropyl)thiamine diphosphate. 2-Oxobutanoate + Thiamin diphosphate <=> 2-(alpha-Hydroxypropyl)thiamine diphosphate + CO2 (R10996, EC 1.2.4.4). Catalysed by 2-oxoisovalerate dehydrogenase E1 component subunit alpha: bfmBAA (bwei_0784); 2-oxoisovalerate dehydrogenase E1 component subunit beta: bfmBAB (bwei_0785).
  2-(alpha-Hydroxypropyl)thiamine diphosphate + Enzyme N6-(lipoyl)lysine <=> Enzyme N6-(S-propyldihydrolipoyl)lysine + Thiamin diphosphate (R10997, EC 1.2.4.4). Catalysed by 2-oxoisovalerate dehydrogenase E1 component subunit alpha: bfmBAA; 2-oxoisovalerate dehydrogenase E1 component subunit beta: bfmBAB.
  Enzyme N6-(S-propyldihydrolipoyl)lysine => Enzyme N6-(dihydrolipoyl)lysine + Propanoyl-CoA. Propanoyl-CoA + Enzyme N6-(dihydrolipoyl)lysine <=> CoA + Enzyme N6-(S-propyldihydrolipoyl)lysine (R10998, EC 2.3.1.168). Catalysed by 2-oxoisovalerate dehydrogenase E2 component (dihydrolipoyl transacylase): bfmbB (bwei_0786).
  Enzyme N6-(dihydrolipoyl)lysine => Enzyme N6-(lipoyl)lysine. Enzyme N6-(dihydrolipoyl)lysine + NAD+ <=> Enzyme N6-(lipoyl)lysine + NADH + H+ (R07618, EC 1.8.1.4). Catalysed by dihydrolipoyl dehydrogenase: lpdA3 (bwei_0783), lpdA1 (bwei_0984), lpdA2 (bwei_5854).
  Propanoate <=> Propanoyl phosphate. ATP + Propanoate <=> ADP + Propanoyl phosphate (R01353, EC 2.7.2.1). Catalysed by acetate kinase: ackA (bwei_0255).
  Propenoyl-CoA => Propanoyl-CoA. Propanoyl-CoA + NADP+ <=> Propenoyl-CoA + NADPH + H+ (R00919, EC 1.3.1.-). Catalysed by acrylyl-CoA reductase (NADPH): yhfP (bwei_4216).
  beta-Alanine <=> 3-Oxopropanoate. beta-Alanine + 2-Oxoglutarate <=> 3-Oxopropanoate + L-Glutamate (R00908, EC 2.6.1.19). Catalysed by 4-aminobutyrate aminotransferase / (S)-3-amino-2-methylpropionate transaminase / 5-aminovalerate transaminase: gabT2 (bwei_2599), gabT1 (bwei_5139).
  Acetyl-CoA => Malonyl-CoA. ATP + Acetyl-CoA + HCO3- <=> ADP + Orthophosphate + Malonyl-CoA (R00742, EC 6.4.1.2). Catalysed by acetyl-CoA carboxylase, biotin carboxylase subunit: accC (bwei_0753), accC (bwei_2479); acetyl-CoA carboxylase carboxyl transferase subunit alpha: accA2 (bwei_0294), accA1 (bwei_1418); acetyl-CoA carboxylase carboxyl transferase subunit beta: accD (bwei_0293); acetyl-CoA carboxylase biotin carboxyl carrier protein: accB (bwei_0752), accB (bwei_2478).
  (S)-Methylmalonate semialdehyde => Propanoyl-CoA. (S)-Methylmalonate semialdehyde + CoA + NAD+ <=> Propanoyl-CoA + CO2 + NADH + H+ (R00935, EC 1.2.1.27). Catalysed by malonate-semialdehyde dehydrogenase (acetylating) / methylmalonate-semialdehyde dehydrogenase: mmsA3, mmsA2, mmsA.
  Succinate <=> Succinyl-CoA. ATP + Succinate + CoA <=> ADP + Orthophosphate + Succinyl-CoA (R00405, EC 6.2.1.5). Catalysed by succinyl-CoA synthetase alpha subunit: sucD (bwei_1122); succinyl-CoA synthetase beta subunit: sucC (bwei_1121).
  2-Hydroxybutanoic acid <=> 2-Oxobutanoate. 2-Hydroxybutanoic acid + NAD+ <=> 2-Oxobutanoate + NADH + H+ (R01000, EC 1.1.1.27). Catalysed by L-lactate dehydrogenase: ldh1 (bwei_0009), ldh3 (bwei_3088), ldh4 (bwei_4768).
  Glycerone phosphate => Methylglyoxal. Glycerone phosphate <=> Methylglyoxal + Orthophosphate (R01016, EC 4.2.3.3). Catalysed by methylglyoxal synthase: mgsA (bwei_3456).
  (S)-Lactaldehyde <=> Methylglyoxal. (S)-Lactaldehyde + NADP+ <=> Methylglyoxal + NADPH + H+ (R02260, EC 1.1.1.283). Catalysed by methylglyoxal/glyoxal reductase: yvgN (bwei_0852), dkgA (bwei_4697), bwei_5541.

[Compounds on the reference map, across all species]
Acetyl-CoA; Succinate; Thiamin diphosphate; Malonyl-CoA; Succinyl-CoA; beta-Alanine; Propanoyl-CoA; 2-Oxobutanoate; Glycerone phosphate; Propanoate; (S)-Lactate; 3-Oxopropanoate; (S)-Lactaldehyde; Propanal; Acrylic acid; Methylglyoxal; Propane-1,2-diol; (S)-Methylmalonyl-CoA; Propynoate; Lactoyl-CoA; Propenoyl-CoA; 3-Hydroxypropanoate; (R)-Methylmalonyl-CoA; Methylmalonate; 2-Methylcitrate; beta-Alanyl-CoA; Propanoyl phosphate; (Z)-But-2-ene-1,2,3-tricarboxylate; (2S,3R)-3-Hydroxybutane-1,2,3-tricarboxylate; Hydroxyacetone; 3-Hydroxypropionyl-CoA; Propane-1-ol; Propionyladenylate; 2-Hydroxybutanoic acid; 3-Oxopropionyl-CoA; (S)-Methylmalonate semialdehyde; Enzyme N6-(lipoyl)lysine; Enzyme N6-(dihydrolipoyl)lysine; 2-(alpha-Hydroxypropyl)thiamine diphosphate; Enzyme N6-(S-propyldihydrolipoyl)lysine; 2-Methyl-trans-aconitate

[Modules complete in this genome]
  Methylcitrate cycle (M00982)

[Related pathways]
  Glycolysis / Gluconeogenesis; Citrate cycle (TCA cycle); Glycine, serine and threonine metabolism; Cysteine and methionine metabolism; Valine, leucine and isoleucine degradation; beta-Alanine metabolism; Pyruvate metabolism; C5-Branched dibasic acid metabolism; Pantothenate and CoA biosynthesis
